Organism: Cordyceps fumosorosea ARSEF 2679. Proteins placed by automatic annotation (unreviewed entries).

Sub-pathway: UMP from uridine
Step 1 of 1: uridine/cytidine kinase (EC 2.7.1.48). Genes: ISF_07052 (A0A167QNX1)
  cytidine + ATP = CMP + ADP + H(+) [RHEA:24674]
  uridine + ATP = UMP + ADP + H(+) [RHEA:16825]

Pathway: UMP biosynthesis via salvage pathway (pyrimidine metabolism) in Cordyceps fumosorosea ARSEF 2679.
